# Pentose and glucuronate interconversions - Iodobacter fluviatilis
KEGG pathway ifl00040
Organism: Iodobacter fluviatilis (Prokaryotes > Bacteria > Betaproteobacteria > Iodobacter)
Projected from a reference pathway through KEGG orthologs, so not all of it need apply to this organism.
Only part of this genome's gene assignments is listed here.
Class: Metabolism > Carbohydrate metabolism

[Reactions]
  D-Glucose 1-phosphate => UDP-glucose. UTP + D-Glucose 1-phosphate <=> Diphosphate + UDP-glucose (R00289, EC 2.7.7.9). Catalysed by UTP--glucose-1-phosphate uridylyltransferase: galU (C1H71_16615).
